L-methionine biosynthesis via de novo pathway in Novosphingobium olei

Class: Amino-acid biosynthesis. Proteins placed by automatic annotation (unreviewed entries).

Sub-pathway: L-homocysteine from O-succinyl-L-homoserine
Step 1 of 1. Genes: metZ (HHL27_00270, A0A7Y0BKL5)
  O-succinyl-L-homoserine + hydrogen sulfide = L-homocysteine + succinate [RHEA:27826]

Sub-pathway: L-homoserine from L-aspartate
Step 1 of 3: aspartate kinase (EC 2.7.2.4). Genes: HHL27_12105 (A0A7Y0BPV1)
  L-aspartate + ATP = 4-phospho-L-aspartate + ADP [RHEA:23776]
Step 2 of 3: aspartate-semialdehyde dehydrogenase (EC 1.2.1.11). Genes: asd (HHL27_03835, A0A7Y0BM19)
  L-aspartate 4-semialdehyde + phosphate + NADP(+) = 4-phospho-L-aspartate + NADPH + H(+) [RHEA:24284]

Sub-pathway: L-methionine from L-homocysteine (MetH route)
Step 1 of 1: methionine synthase (EC 2.1.1.13). Genes: metH (HHL27_20555, A0A7Y0BT41)
  (6S)-5-methyl-5,6,7,8-tetrahydrofolate + L-homocysteine = (6S)-5,6,7,8-tetrahydrofolate + L-methionine [RHEA:11172]

Sub-pathway: O-acetyl-L-homoserine from L-homoserine
Step 1 of 1: homoserine O-acetyltransferase (EC 2.3.1.31). Genes: metAA (HHL27_16490, A0A7Y0BS28)
  L-homoserine + acetyl-CoA = O-acetyl-L-homoserine + CoA [RHEA:13701]

Not placed at a step:
Other members. Genes: HHL27_13640 (A0A7Y0BQJ4)
